Glycine cleavage in Steroidobacter denitrificans DSM 18526

Genome GCF_001579945.1 (Gammaproteobacteria); 5 of 5 orthologous groups present.

- GcvP1, Glycine cleavage system protein P (pyridoxal-binding), N-terminal domain (COG0403; EC 1.4.4.2): ACG33_RS06155 (WP_066919604.1, 452 aa)
- GcvP2, Glycine cleavage system protein P (pyridoxal-binding), C-terminal domain (COG1003; EC 1.4.4.2): ACG33_RS06160 (WP_237392694.1, 497 aa)
- GcvT, Glycine cleavage system protein T (aminomethyltransferase) (COG0404; EC 2.1.2.10): ACG33_RS06145 (WP_066919601.1, 360 aa)
- GcvH, Glycine cleavage system protein H (lipoate-binding) (COG0509): ACG33_RS06150 (WP_066919602.1, 131 aa)
- Lpd, Dihydrolipoyl dehydrogenase (COG1249; EC 1.8.1.4): ACG33_RS03810 (WP_066918843.1, 715 aa), ACG33_RS08630 (WP_066920399.1, 474 aa), ACG33_RS10795 (WP_066921113.1, 663 aa), ACG33_RS11145 (WP_066921217.1, 449 aa), ACG33_RS11190 (WP_066921231.1, 595 aa), ACG33_RS15175 (WP_237392648.1, 462 aa)
